Organism: Ancylobacter rudongensis. Proteins placed by automatic annotation (unreviewed entries).

Member: ethanolamine ammonia-lyase (EC 4.3.1.7). Genes: eutC (SAMN05660859_1257, A0A1G4QK09), eutB (SAMN05660859_1258, A0A1G4QL52)
  ethanolamine = acetaldehyde + NH4(+) [RHEA:15313]

Pathway: ethanolamine degradation (amine and polyamine degradation) in Ancylobacter rudongensis.
